# Purine metabolism - Mesorhizobium mediterraneum
KEGG pathway mmei00230
Organism: Mesorhizobium mediterraneum (Prokaryotes > Bacteria > Alphaproteobacteria > Mesorhizobium)
Derived from the reference map by orthology, which does not show that the pathway is active here.
Class: Metabolism > Nucleotide metabolism

De novo purine biosynthesis, PRPP + glutamine => IMP (module M00048, complete in this genome)
Step 1: 5-Phospho-alpha-D-ribose 1-diphosphate + L-Glutamine => 5-Phosphoribosylamine. 5-Phosphoribosylamine + Diphosphate + L-Glutamate <=> L-Glutamine + 5-Phospho-alpha-D-ribose 1-diphosphate + H2O (R01072, EC 2.4.2.14). Catalysed by amidophosphoribosyltransferase: purF (LRP31_26160).
Step 2: 5-Phosphoribosylamine => 5'-Phosphoribosylglycinamide. ATP + 5-Phosphoribosylamine + Glycine <=> ADP + Orthophosphate + 5'-Phosphoribosylglycinamide (R04144, EC 6.3.4.13). Catalysed by phosphoribosylamine---glycine ligase: purD (LRP31_29300).
Step 3: 5'-Phosphoribosylglycinamide => 5'-Phosphoribosyl-N-formylglycinamide. 10-Formyltetrahydrofolate + 5'-Phosphoribosylglycinamide <=> Tetrahydrofolate + 5'-Phosphoribosyl-N-formylglycinamide (R04325, EC 2.1.2.2). Catalysed by phosphoribosylglycinamide formyltransferase 1: purN (LRP31_25780).
Step 4: 5'-Phosphoribosyl-N-formylglycinamide => 2-(Formamido)-N1-(5'-phosphoribosyl)acetamidine. ATP + 5'-Phosphoribosyl-N-formylglycinamide + L-Glutamine + H2O <=> ADP + Orthophosphate + 2-(Formamido)-N1-(5'-phosphoribosyl)acetamidine + L-Glutamate (R04463, EC 6.3.5.3). Catalysed by phosphoribosylformylglycinamidine synthase subunit PurS: purS (LRP31_23145); phosphoribosylformylglycinamidine synthase subunit PurQ / glutaminase: purQ (LRP31_23155); phosphoribosylformylglycinamidine synthase subunit PurL: purL (LRP31_23180).
Step 5: 2-(Formamido)-N1-(5'-phosphoribosyl)acetamidine => Aminoimidazole ribotide. ATP + 2-(Formamido)-N1-(5'-phosphoribosyl)acetamidine <=> ADP + Orthophosphate + Aminoimidazole ribotide (R04208, EC 6.3.3.1). Catalysed by phosphoribosylformylglycinamidine cyclo-ligase: purM (LRP31_25775).
Step 6: Aminoimidazole ribotide => 5-Carboxyamino-1-(5-phospho-D-ribosyl)imidazole. ATP + Aminoimidazole ribotide + HCO3- <=> ADP + Orthophosphate + 5-Carboxyamino-1-(5-phospho-D-ribosyl)imidazole (R07404, EC 6.3.4.18). Catalysed by 5-(carboxyamino)imidazole ribonucleotide synthase: LRP31_06400.
Step 7: 5-Carboxyamino-1-(5-phospho-D-ribosyl)imidazole <=> 1-(5-Phospho-D-ribosyl)-5-amino-4-imidazolecarboxylate (R07405, EC 5.4.99.18). Catalysed by 5-(carboxyamino)imidazole ribonucleotide mutase: purE (LRP31_06405).
Step 8: 1-(5-Phospho-D-ribosyl)-5-amino-4-imidazolecarboxylate <=> 1-(5'-Phosphoribosyl)-5-amino-4-(N-succinocarboxamide)-imidazole. ATP + 1-(5-Phospho-D-ribosyl)-5-amino-4-imidazolecarboxylate + L-Aspartate <=> ADP + Orthophosphate + 1-(5'-Phosphoribosyl)-5-amino-4-(N-succinocarboxamide)-imidazole (R04591, EC 6.3.2.6). Catalysed by phosphoribosylaminoimidazole-succinocarboxamide synthase: LRP31_23140.
Step 9: 1-(5'-Phosphoribosyl)-5-amino-4-(N-succinocarboxamide)-imidazole <=> 1-(5'-Phosphoribosyl)-5-amino-4-imidazolecarboxamide. 1-(5'-Phosphoribosyl)-5-amino-4-(N-succinocarboxamide)-imidazole <=> Fumarate + 1-(5'-Phosphoribosyl)-5-amino-4-imidazolecarboxamide (R04559, EC 4.3.2.2). Catalysed by adenylosuccinate lyase: purB (LRP31_23110).
Step 10: 1-(5'-Phosphoribosyl)-5-amino-4-imidazolecarboxamide => 1-(5'-Phosphoribosyl)-5-formamido-4-imidazolecarboxamide. 10-Formyltetrahydrofolate + 1-(5'-Phosphoribosyl)-5-amino-4-imidazolecarboxamide <=> Tetrahydrofolate + 1-(5'-Phosphoribosyl)-5-formamido-4-imidazolecarboxamide (R04560, EC 2.1.2.3). Catalysed by phosphoribosylaminoimidazolecarboxamide formyltransferase / IMP cyclohydrolase: purH (LRP31_05410).
Step 11: 1-(5'-Phosphoribosyl)-5-formamido-4-imidazolecarboxamide <=> IMP. IMP + H2O <=> 1-(5'-Phosphoribosyl)-5-formamido-4-imidazolecarboxamide (R01127, EC 3.5.4.10). Catalysed by phosphoribosylaminoimidazolecarboxamide formyltransferase / IMP cyclohydrolase: purH.

Adenine ribonucleotide degradation, AMP => Urate (module M00958, complete in this genome)
Step 1: AMP => IMP. Reaction R00181. No gene is listed for this step.
Step 2: IMP => Inosine. IMP + H2O <=> Inosine + Orthophosphate (R01126, EC 3.1.3.5). Catalysed by 5'/3'-nucleotidase: surE (LRP31_19010); 5'-nucleotidase / UDP-sugar diphosphatase: LRP31_11775.
Step 3: From the substrate of step 1: AMP => Adenosine. AMP + H2O <=> Adenosine + Orthophosphate (R00183, EC 3.1.3.5). Catalysed by 5'/3'-nucleotidase: surE; 5'-nucleotidase / UDP-sugar diphosphatase: LRP31_11775.
Step 4: Adenosine => Inosine. Adenosine + H2O <=> Inosine + Ammonia (R01560, EC 3.5.4.4). Catalysed by adenosine deaminase: LRP31_11335; purine-nucleoside/S-methyl-5'-thioadenosine phosphorylase / adenosine deaminase: pgeF (LRP31_12845).
Step 5: Inosine <=> Hypoxanthine. Inosine + Orthophosphate <=> Hypoxanthine + alpha-D-Ribose 1-phosphate (R01863, EC 2.4.2.1). Catalysed by purine-nucleoside phosphorylase: LRP31_11315; purine-nucleoside phosphorylase: LRP31_19880; purine-nucleoside/S-methyl-5'-thioadenosine phosphorylase / adenosine deaminase: pgeF.
Step 6: Hypoxanthine => Xanthine. Hypoxanthine + NAD+ + H2O <=> Xanthine + NADH + H+ (R01768, EC 1.17.1.4). Catalysed by xanthine dehydrogenase YagR molybdenum-binding subunit: LRP31_15210, LRP31_19190, LRP31_27230, LRP31_29180, LRP31_30015; xanthine dehydrogenase YagS FAD-binding subunit: LRP31_15205, LRP31_19185, LRP31_27235, LRP31_29185, LRP31_30010; xanthine dehydrogenase small subunit: xdhA (LRP31_01625); xanthine dehydrogenase large subunit: xdhB (LRP31_01620); xanthine dehydrogenase YagT iron-sulfur-binding subunit: LRP31_15200, LRP31_19180, LRP31_27240, paoA (LRP31_29190), LRP31_30005.
Step 7: Xanthine => Urate. Xanthine + NAD+ + H2O <=> Urate + NADH + H+ (R02103, EC 1.17.1.4). Catalysed by xanthine dehydrogenase YagR molybdenum-binding subunit: LRP31_15210, LRP31_19190, LRP31_27230, LRP31_29180, LRP31_30015; xanthine dehydrogenase YagS FAD-binding subunit: LRP31_15205, LRP31_19185, LRP31_27235, LRP31_29185, LRP31_30010; xanthine dehydrogenase small subunit: xdhA; xanthine dehydrogenase large subunit: xdhB; xanthine dehydrogenase YagT iron-sulfur-binding subunit: LRP31_15200, LRP31_19180, LRP31_27240, paoA, LRP31_30005.

Guanine ribonucleotide biosynthesis, IMP => GDP,GTP (module M00050, complete in this genome)
Step 1: IMP => Xanthosine 5'-phosphate. IMP + NAD+ + H2O <=> Xanthosine 5'-phosphate + NADH + H+ (R01130, EC 1.1.1.205). Catalysed by IMP dehydrogenase: guaB (LRP31_24300).
Step 2: Xanthosine 5'-phosphate => GMP. ATP + Xanthosine 5'-phosphate + Ammonia <=> AMP + Diphosphate + GMP (R01230, EC 6.3.5.2). Catalysed by GMP synthase (glutamine-hydrolysing): LRP31_04750, guaA (LRP31_31515). Alternatively: ATP + Xanthosine 5'-phosphate + L-Glutamine + H2O <=> AMP + Diphosphate + GMP + L-Glutamate (R01231, EC 6.3.5.2). Catalysed by GMP synthase (glutamine-hydrolysing): LRP31_04750, guaA.
Step 3: GMP <=> GDP. ATP + GMP <=> ADP + GDP (R00332, EC 2.7.4.8). Catalysed by guanylate kinase: gmk (LRP31_26055).
Step 4: GDP <=> GTP. ATP + GDP <=> ADP + GTP (R00330, EC 2.7.4.6). Catalysed by nucleoside-diphosphate kinase: ndk (LRP31_25860).

Adenine ribonucleotide biosynthesis, IMP => ADP,ATP (module M00049, complete in this genome)
Step 1: IMP => N6-(1,2-Dicarboxyethyl)-AMP. GTP + IMP + L-Aspartate <=> GDP + Orthophosphate + N6-(1,2-Dicarboxyethyl)-AMP (R01135, EC 6.3.4.4). Catalysed by adenylosuccinate synthase: LRP31_06180.
Step 2: N6-(1,2-Dicarboxyethyl)-AMP => AMP. N6-(1,2-Dicarboxyethyl)-AMP <=> Fumarate + AMP (R01083, EC 4.3.2.2). Catalysed by adenylosuccinate lyase: purB.
Step 3: AMP <=> ADP. ATP + AMP <=> 2 ADP (R00127, EC 2.7.4.3). Catalysed by adenylate kinase: LRP31_22215.
Step 4: ADP <=> ATP. ATP + NDP <=> ADP + Nucleoside triphosphate (R00331, EC 2.7.4.6). Catalysed by nucleoside-diphosphate kinase: ndk.

Guanine ribonucleotide degradation, GMP => Urate (module M00959, complete in this genome)
Step 1: GMP => Guanosine. GMP + H2O <=> Guanosine + Orthophosphate (R01227, EC 3.1.3.5). Catalysed by 5'/3'-nucleotidase: surE; 5'-nucleotidase / UDP-sugar diphosphatase: LRP31_11775.
Step 2: Guanosine <=> Guanine. Guanosine + Orthophosphate <=> Guanine + alpha-D-Ribose 1-phosphate (R02147, EC 2.4.2.1). Catalysed by purine-nucleoside phosphorylase: LRP31_11315; purine-nucleoside phosphorylase: LRP31_19880; purine-nucleoside/S-methyl-5'-thioadenosine phosphorylase / adenosine deaminase: pgeF.
Step 3: Guanine => Xanthine. Guanine + H2O <=> Xanthine + Ammonia (R01676, EC 3.5.4.3). Catalysed by guanine deaminase: guaD (LRP31_01590).
Step 4: Xanthine => Urate. Reaction R02103 (LRP31_15210, LRP31_19190, LRP31_27230, LRP31_29180, LRP31_30015, LRP31_15205, LRP31_19185, LRP31_27235, LRP31_29185, LRP31_30010, xdhA, xdhB, LRP31_15200, LRP31_19180, LRP31_27240, paoA, LRP31_30005), as in step 7 of module M00958.

Deoxyribonucleotide biosynthesis, ADP/GDP/CDP/UDP => dATP/dGTP/dCTP/dUTP (module M00053, partly present)
Step 1: ADP => dADP. dADP + Thioredoxin disulfide + H2O <=> Thioredoxin + ADP (R02017, EC 1.17.4.1). Catalysed by ribonucleoside-diphosphate reductase alpha chain: LRP31_22955.
Step 2: dADP <=> dATP. ATP + dADP <=> ADP + dATP (R01137, EC 2.7.4.6). Catalysed by nucleoside-diphosphate kinase: ndk.
Step 3: New starting compound: GDP => dGDP. dGDP + Thioredoxin disulfide + H2O <=> GDP + Thioredoxin (R02019, EC 1.17.4.1). Catalysed by ribonucleoside-diphosphate reductase alpha chain: LRP31_22955.
Step 4: dGDP <=> dGTP. ATP + dGDP <=> ADP + dGTP (R01857, EC 2.7.4.6). Catalysed by nucleoside-diphosphate kinase: ndk.
Step 5: New starting compound: CDP => dCDP. dCDP + Thioredoxin disulfide + H2O <=> Thioredoxin + CDP (R02024, EC 1.17.4.1). Catalysed by ribonucleoside-diphosphate reductase alpha chain: LRP31_22955.
Step 6: dCDP => dCTP. ATP + dCDP <=> ADP + dCTP (R02326, EC 2.7.4.6). Catalysed by nucleoside-diphosphate kinase: ndk.
Step 7: New starting compound: UDP => dUDP. dUDP + Thioredoxin disulfide + H2O <=> Thioredoxin + UDP (R02018, EC 1.17.4.1). Catalysed by ribonucleoside-diphosphate reductase alpha chain: LRP31_22955.
Step 8: dUDP => dUTP. ATP + dUDP <=> ADP + dUTP (R02331, EC 2.7.4.6). Catalysed by nucleoside-diphosphate kinase: ndk.

Further reactions
- 5-Hydroxyisourate => 5-Hydroxy-2-oxo-4-ureido-2,5-dihydro-1H-imidazole-5-carboxylate. 5-Hydroxyisourate + H2O <=> 5-Hydroxy-2-oxo-4-ureido-2,5-dihydro-1H-imidazole-5-carboxylate (R06601, EC 3.5.2.17). Catalysed by 5-hydroxyisourate hydrolase: uraH (LRP31_01630).
- (S)-Allantoin <=> Allantoate. (S)-Allantoin + H2O <=> Allantoate (R02425, EC 3.5.2.5). Catalysed by allantoinase: puuE (LRP31_01635).
- D-Ribose 5-phosphate => 5-Phospho-alpha-D-ribose 1-diphosphate. ATP + D-Ribose 5-phosphate <=> AMP + 5-Phospho-alpha-D-ribose 1-diphosphate (R01049, EC 2.7.6.1). Catalysed by ribose-phosphate pyrophosphokinase: LRP31_12830.
- 1-(5'-Phosphoribosyl)-5-amino-4-imidazolecarboxamide <=> 5-Amino-4-imidazolecarboxyamide. 1-(5'-Phosphoribosyl)-5-amino-4-imidazolecarboxamide + Diphosphate <=> 5-Amino-4-imidazolecarboxyamide + 5-Phospho-alpha-D-ribose 1-diphosphate (R04378, EC 2.4.2.7). Catalysed by adenine phosphoribosyltransferase: LRP31_12755.
- AMP => Adenine. AMP + H2O <=> Adenine + D-Ribose 5-phosphate (R00182, EC 3.2.2.4). Catalysed by AMP nucleosidase: LRP31_26610.
- Adenine => Hypoxanthine. Adenine + H2O <=> Hypoxanthine + Ammonia (R01244, EC 3.5.4.2). Catalysed by adenine deaminase: ade (LRP31_22850).
- Hypoxanthine => IMP. IMP + Diphosphate <=> Hypoxanthine + 5-Phospho-alpha-D-ribose 1-diphosphate (R01132, EC 2.4.2.8). Catalysed by hypoxanthine phosphoribosyltransferase: hpt (LRP31_07740).
- Adenine <=> Deoxyadenosine. Deoxyadenosine + Orthophosphate <=> Adenine + 2-Deoxy-D-ribose 1-phosphate (R02557, EC 2.4.2.1). Catalysed by purine-nucleoside phosphorylase: LRP31_11315; purine-nucleoside phosphorylase: LRP31_19880.
- dAMP <=> dADP. ATP + dAMP <=> ADP + dADP (R01547, EC 2.7.4.3). Catalysed by adenylate kinase: LRP31_22215.
- dAMP <=> Deoxyadenosine. dAMP + H2O <=> Deoxyadenosine + Orthophosphate (R02088, EC 3.1.3.5, 3.1.3.89). Catalysed by 5'/3'-nucleotidase: surE; 5'-nucleotidase: LRP31_26350; 5'-nucleotidase / UDP-sugar diphosphatase: LRP31_11775.
- Deoxyadenosine => Deoxyinosine. Deoxyadenosine + H2O <=> Deoxyinosine + Ammonia (R02556, EC 3.5.4.4). Catalysed by adenosine deaminase: LRP31_11335.
- Deoxyinosine <=> Hypoxanthine. Deoxyinosine + Orthophosphate <=> Hypoxanthine + 2-Deoxy-D-ribose 1-phosphate (R02748, EC 2.4.2.1). Catalysed by purine-nucleoside phosphorylase: LRP31_11315; purine-nucleoside phosphorylase: LRP31_19880.
- AMP <=> Adenine. AMP + Diphosphate <=> Adenine + 5-Phospho-alpha-D-ribose 1-diphosphate (R00190, EC 2.4.2.7). Catalysed by adenine phosphoribosyltransferase: LRP31_12755.
- Adenosine <=> Adenine. Adenosine + Orthophosphate <=> Adenine + alpha-D-Ribose 1-phosphate (R01561, EC 2.4.2.1). Catalysed by purine-nucleoside phosphorylase: LRP31_11315; purine-nucleoside phosphorylase: LRP31_19880; purine-nucleoside/S-methyl-5'-thioadenosine phosphorylase / adenosine deaminase: pgeF.
- Xanthine => Xanthosine 5'-phosphate. Xanthosine 5'-phosphate + Diphosphate <=> Xanthine + 5-Phospho-alpha-D-ribose 1-diphosphate (R02142, EC 2.4.2.22, 2.4.2.8). Catalysed by hypoxanthine phosphoribosyltransferase: hpt; xanthine phosphoribosyltransferase: gpt (LRP31_22945).
- Xanthosine 5'-phosphate => Xanthosine. Xanthosine 5'-phosphate + H2O <=> Xanthosine + Orthophosphate (R02719, EC 3.1.3.5). Catalysed by 5'/3'-nucleotidase: surE; 5'-nucleotidase / UDP-sugar diphosphatase: LRP31_11775.
- Xanthosine <=> Xanthine. Xanthosine + Orthophosphate <=> Xanthine + alpha-D-Ribose 1-phosphate (R02297, EC 2.4.2.1). Catalysed by purine-nucleoside phosphorylase: LRP31_11315; purine-nucleoside phosphorylase: LRP31_19880.
- (S)-Allantoin <=> (R)(-)-Allantoin (R03925, EC 5.1.99.3). Catalysed by allantoin racemase: LRP31_30320.
- (S)-Ureidoglycine => (S)-Ureidoglycolate. (S)-Ureidoglycine + H2O <=> (S)-Ureidoglycolate + Ammonia (R05554, EC 3.5.3.26). Catalysed by (S)-ureidoglycine aminohydrolase: LRP31_01640.
- (S)-Ureidoglycolate <=> Urea + Glyoxylate. (S)-Ureidoglycolate <=> Glyoxylate + Urea (R00776, EC 4.3.2.3). Catalysed by ureidoglycolate lyase: LRP31_01645.
- Urea => HCO3- + Ammonia. Urea + 2 H2O <=> HCO3- + 2 Ammonia (R13420, EC 3.5.1.5). Catalysed by urease subunit alpha: ureC (LRP31_02850); urease subunit beta: LRP31_02865; urease subunit gamma: LRP31_02880.
- ATP => AMP. ATP + H2O <=> AMP + Diphosphate (R00087, EC 3.6.1.9). Catalysed by nucleoside triphosphate diphosphatase: mazG (LRP31_21885).
- ATP => 3',5'-Cyclic AMP. ATP <=> 3',5'-Cyclic AMP + Diphosphate (R00089, EC 4.6.1.1). Catalysed by adenylate cyclase: LRP31_02570, LRP31_03390, LRP31_07845, LRP31_12105, LRP31_15345, LRP31_15440, LRP31_24735, LRP31_31350, LRP31_03405, LRP31_34445.
- Guanine => GMP. GMP + Diphosphate <=> Guanine + 5-Phospho-alpha-D-ribose 1-diphosphate (R01229, EC 2.4.2.22, 2.4.2.8). Catalysed by hypoxanthine phosphoribosyltransferase: hpt; xanthine phosphoribosyltransferase: gpt.
- dGTP => dGMP. dGTP + H2O <=> dGMP + Diphosphate (R01855, EC 3.6.1.-). Catalysed by XTP/dITP diphosphohydrolase: rdgB (LRP31_03560).
- dGMP <=> Deoxyguanosine. dGMP + H2O <=> Deoxyguanosine + Orthophosphate (R01968, EC 3.1.3.5, 3.1.3.89). Catalysed by 5'/3'-nucleotidase: surE; 5'-nucleotidase: LRP31_26350; 5'-nucleotidase / UDP-sugar diphosphatase: LRP31_11775.
- dGMP <=> dGDP. ATP + dGMP <=> ADP + dGDP (R02090, EC 2.7.4.8). Catalysed by guanylate kinase: gmk.
- N6-Succino-2-amino-2'-deoxyadenylate => dZMP. N6-Succino-2-amino-2'-deoxyadenylate <=> dZMP + Fumarate (R12851, EC 4.3.2.2). Catalysed by adenylosuccinate lyase: purB.
- dZMP => dZDP. dZMP + ATP <=> dZDP + ADP (R12852, EC 2.7.4.8). Catalysed by guanylate kinase: gmk.
- dZDP => dZTP. dZDP + ATP <=> dZTP + ADP (R12853, EC 2.7.4.6). Catalysed by nucleoside-diphosphate kinase: ndk.
- Deoxyguanosine <=> Guanine. Deoxyguanosine + Orthophosphate <=> Guanine + 2-Deoxy-D-ribose 1-phosphate (R01969, EC 2.4.2.1). Catalysed by purine-nucleoside phosphorylase: LRP31_11315; purine-nucleoside phosphorylase: LRP31_19880.
- dGTP => Deoxyguanosine. dGTP + H2O <=> Deoxyguanosine + Triphosphate (R01856, EC 3.1.5.1). Catalysed by dGTPase: LRP31_18960.
- GTP => GMP. GTP + H2O <=> GMP + Diphosphate (R00426, EC 3.6.1.9). Catalysed by nucleoside triphosphate diphosphatase: mazG.
- GTP => Guanosine 3'-diphosphate 5'-triphosphate. ATP + GTP <=> AMP + Guanosine 3'-diphosphate 5'-triphosphate (R00429, EC 2.7.6.5). Catalysed by GTP diphosphokinase / guanosine-3',5'-bis(diphosphate) 3'-diphosphatase: LRP31_26450.
- Guanosine 3'-diphosphate 5'-triphosphate <=> Guanosine 3',5'-bis(diphosphate). Guanosine 3'-diphosphate 5'-triphosphate + H2O <=> Guanosine 3',5'-bis(diphosphate) + Orthophosphate (R03409, EC 3.6.1.11, 3.6.1.40). Catalysed by exopolyphosphatase / guanosine-5'-triphosphate,3'-diphosphate pyrophosphatase: LRP31_24315, ppx (LRP31_25170).
- Guanosine 3',5'-bis(diphosphate) <=> GDP. Guanosine 3',5'-bis(diphosphate) + H2O <=> GDP + Diphosphate (R00336, EC 3.1.7.2). Catalysed by GTP diphosphokinase / guanosine-3',5'-bis(diphosphate) 3'-diphosphatase: LRP31_26450.
- GTP => 3',5'-Cyclic GMP. GTP <=> 3',5'-Cyclic GMP + Diphosphate (R00434, EC 4.6.1.1). Catalysed by adenylate cyclase: LRP31_02570, LRP31_03390, LRP31_07845, LRP31_12105, LRP31_15345, LRP31_15440, LRP31_24735, LRP31_31350, LRP31_03405, LRP31_34445.
- IDP <=> ITP. ATP + IDP <=> ADP + ITP (R00722, EC 2.7.4.6). Catalysed by nucleoside-diphosphate kinase: ndk.
- ITP => IMP. ITP + H2O <=> IMP + Diphosphate (R00720, EC 3.6.1.66). Catalysed by XTP/dITP diphosphohydrolase: rdgB; nucleoside triphosphate diphosphatase: mazG.
- alpha-D-Ribose 1-phosphate <=> D-Ribose 5-phosphate (R01057, EC 5.4.2.2, 5.4.2.7). Catalysed by phosphoglucomutase: LRP31_28570; phosphopentomutase: LRP31_32500; phosphomannomutase / phosphoglucomutase: LRP31_26980.
- XTP => Xanthosine 5'-phosphate. XTP + H2O <=> Xanthosine 5'-phosphate + Diphosphate (R02720, EC 3.6.1.66). Catalysed by XTP/dITP diphosphohydrolase: rdgB.
- dIDP <=> dITP. ATP + dIDP <=> ADP + dITP (R03530, EC 2.7.4.6). Catalysed by nucleoside-diphosphate kinase: ndk.
- dITP => 2'-Deoxyinosine 5'-phosphate. dITP + H2O <=> 2'-Deoxyinosine 5'-phosphate + Diphosphate (R03531, EC 3.6.1.66). Catalysed by XTP/dITP diphosphohydrolase: rdgB.
- 2',3'-Cyclic AMP => 3'-AMP. 2',3'-Cyclic AMP + H2O <=> 3'-AMP (R03537, EC 3.1.4.16). Catalysed by 2',3'-cyclic-nucleotide 2'-phosphodiesterase / 3'-nucleotidase: LRP31_22030; 2',3'-cyclic-nucleotide 2'-phosphodiesterase: LRP31_05920.
- 3'-AMP => Adenosine. 3'-AMP + H2O <=> Adenosine + Orthophosphate (R01562, EC 3.1.3.6). Catalysed by 2',3'-cyclic-nucleotide 2'-phosphodiesterase / 3'-nucleotidase: LRP31_22030; 5'/3'-nucleotidase: surE.
- 2',3'-Cyclic GMP => Guanosine 3'-phosphate. 2',3'-Cyclic GMP + H2O <=> Guanosine 3'-phosphate (R05135, EC 3.1.4.16). Catalysed by 2',3'-cyclic-nucleotide 2'-phosphodiesterase / 3'-nucleotidase: LRP31_22030; 2',3'-cyclic-nucleotide 2'-phosphodiesterase: LRP31_05920.
- Guanosine 3'-phosphate => Guanosine. Guanosine 3'-phosphate + H2O <=> Guanosine + Orthophosphate (R02148, EC 3.1.3.6). Catalysed by 2',3'-cyclic-nucleotide 2'-phosphodiesterase / 3'-nucleotidase: LRP31_22030; 5'/3'-nucleotidase: surE.
- Sulfate => Adenylyl sulfate. ATP + Sulfate <=> Diphosphate + Adenylyl sulfate (R00529, EC 2.7.7.4). Catalysed by bifunctional enzyme CysN/CysC: cysN (LRP31_28640); sulfate adenylyltransferase subunit 2: cysD (LRP31_28645).
- Adenylyl sulfate => 3'-Phosphoadenylyl sulfate. ATP + Adenylyl sulfate <=> ADP + 3'-Phosphoadenylyl sulfate (R00509, EC 2.7.1.25). Catalysed by bifunctional enzyme CysN/CysC: cysN.

Modules complete in this genome
- De novo purine biosynthesis, PRPP + glutamine => IMP (M00048)
- Adenine ribonucleotide biosynthesis, IMP => ADP,ATP (M00049)
- Guanine ribonucleotide biosynthesis, IMP => GDP,GTP (M00050)
- PRPP biosynthesis, ribose-5P => PRPP (M00005)
- Guanine ribonucleotide degradation, GMP => Urate (M00959)
- Adenine ribonucleotide degradation, AMP => Urate (M00958)
